RNA biosynthesis > transcriptional regulation > C2C2 transcription factor superfamily > GATA trancription factor families > transcription factor (D-GATA)
Glycine max, MapMan bin assignment (PLAZA 5.0)

Identifier: 15.5.1.3.3
Parent bin: RNA biosynthesis > transcriptional regulation > C2C2 transcription factor superfamily > GATA trancription factor families

Genes assigned to this bin (4):
LOC100798504, LOC100775750, LOC100803914, LOC100799745
